A KEGG organism pathway
Organism: Patella vulgata (common limpet) (Eukaryotes > Animals > other Protostomes > Mollusks)
The steps and any description are KEGG's general ones. This genome's genes are matched to them by orthology.
Only part of this genome's gene assignments is listed here.

## Reaction sequence 1
Step 1: Uracil <=> 5,6-Dihydrouracil. 5,6-Dihydrouracil + NADP+ <=> Uracil + NADPH + H+ (R00978, EC 1.3.1.2). Catalysed by dihydropyrimidine dehydrogenase (NADP+): 126817545.
Step 2: 5,6-Dihydrouracil <=> 3-Ureidopropionate. 5,6-Dihydrouracil + H2O <=> 3-Ureidopropionate (R02269, EC 3.5.2.2). Catalysed by dihydropyrimidinase: 126824807.
Step 3: 3-Ureidopropionate => beta-Alanine. 3-Ureidopropionate + H2O <=> beta-Alanine + CO2 + Ammonia (R00905, EC 3.5.1.6). Catalysed by beta-ureidopropionase: 126823418.
Step 4: New starting compound: Thymine <=> (R)-5,6-Dihydrothymine. (R)-5,6-Dihydrothymine + NADP+ <=> Thymine + NADPH + H+ (R01415, EC 1.3.1.2). Catalysed by dihydropyrimidine dehydrogenase (NADP+): 126817545.
Step 5: (R)-5,6-Dihydrothymine <=> (R)-3-Ureidoisobutyrate. (R)-5,6-Dihydrothymine + H2O <=> (R)-3-Ureidoisobutyrate (R03055, EC 3.5.2.2). Catalysed by dihydropyrimidinase: 126824807.
Step 6: (R)-3-Ureidoisobutyrate => (R)-3-Amino-2-methylpropanoate. (R)-3-Ureidoisobutyrate + H2O <=> (R)-3-Amino-2-methylpropanoate + CO2 + Ammonia (R04666, EC 3.5.1.6). Catalysed by beta-ureidopropionase: 126823418.

## Reaction sequence 2
Step 1: UDP => dUDP. dUDP + Thioredoxin disulfide + H2O <=> Thioredoxin + UDP (R02018, EC 1.17.4.1). Catalysed by ribonucleoside-diphosphate reductase subunit M1: 126830025; ribonucleoside-diphosphate reductase subunit M2: 126818636.
Step 2: dUDP <=> dUTP. ATP + dUDP <=> ADP + dUTP (R02331, EC 2.7.4.6). Catalysed by nucleoside-diphosphate kinase: 126808946, 126819318, 126830070; adenylate/nucleoside-diphosphate kinase: 126810479.
Step 3: dUTP => dUMP. dUTP + H2O <=> dUMP + Diphosphate (R02100, EC 3.6.1.23). Catalysed by dUTP diphosphatase: 126814382.
Step 4: dUMP => dTMP. dUMP + 5,10-Methylenetetrahydrofolate <=> Dihydrofolate + dTMP (R02101, EC 2.1.1.45). Catalysed by thymidylate synthase: 126824553.
Step 5: dTMP => dTDP. ATP + dTMP <=> ADP + dTDP (R02094, EC 2.7.4.9). Catalysed by dTMP kinase: 126824173.
Step 6: dTDP <=> dTTP. ATP + dTDP <=> ADP + dTTP (R02093, EC 2.7.4.6). Catalysed by nucleoside-diphosphate kinase: 126808946, 126819318, 126830070; adenylate/nucleoside-diphosphate kinase: 126810479.

## Reaction sequence 3
Step 1: UMP <=> UDP. ATP + UMP <=> ADP + UDP (R00158, EC 2.7.4.14). Catalysed by UMP-CMP kinase: 126818889; UMP-CMP kinase 2, mitochondrial: 126807814.
Step 2: UDP <=> UTP. ATP + UDP <=> ADP + UTP (R00156, EC 2.7.4.6). Catalysed by nucleoside-diphosphate kinase: 126808946, 126819318, 126830070; adenylate/nucleoside-diphosphate kinase: 126810479.
Step 3: UTP => CTP. ATP + UTP + Ammonia <=> ADP + Orthophosphate + CTP (R00571, EC 6.3.4.2). Catalysed by CTP synthase: 126811971. Alternatively: ATP + UTP + L-Glutamine + H2O <=> ADP + Orthophosphate + CTP + L-Glutamate (R00573, EC 6.3.4.2). Catalysed by CTP synthase: 126811971.
Step 4: CTP <=> CDP. ATP + CDP <=> ADP + CTP (R00570, EC 2.7.4.6). Catalysed by nucleoside-diphosphate kinase: 126808946, 126819318, 126830070; adenylate/nucleoside-diphosphate kinase: 126810479.

## Reaction sequence 4
Step 1: ADP => dADP. dADP + Thioredoxin disulfide + H2O <=> Thioredoxin + ADP (R02017, EC 1.17.4.1). Catalysed by ribonucleoside-diphosphate reductase subunit M1: 126830025; ribonucleoside-diphosphate reductase subunit M2: 126818636.
Step 2: dADP => dATP. ATP + dADP <=> ADP + dATP (R01137, EC 2.7.4.6). Catalysed by nucleoside-diphosphate kinase: 126808946, 126819318, 126830070; adenylate/nucleoside-diphosphate kinase: 126810479.
Step 3: New starting compound: GDP => dGDP. dGDP + Thioredoxin disulfide + H2O <=> GDP + Thioredoxin (R02019, EC 1.17.4.1). Catalysed by ribonucleoside-diphosphate reductase subunit M1: 126830025; ribonucleoside-diphosphate reductase subunit M2: 126818636.
Step 4: dGDP => dGTP. ATP + dGDP <=> ADP + dGTP (R01857, EC 2.7.4.6). Catalysed by nucleoside-diphosphate kinase: 126808946, 126819318, 126830070; adenylate/nucleoside-diphosphate kinase: 126810479.
Step 5: New starting compound: CDP => dCDP. dCDP + Thioredoxin disulfide + H2O <=> Thioredoxin + CDP (R02024, EC 1.17.4.1). Catalysed by ribonucleoside-diphosphate reductase subunit M1: 126830025; ribonucleoside-diphosphate reductase subunit M2: 126818636.
Step 6: dCDP <=> dCTP. ATP + dCDP <=> ADP + dCTP (R02326, EC 2.7.4.6). Catalysed by nucleoside-diphosphate kinase: 126808946, 126819318, 126830070; adenylate/nucleoside-diphosphate kinase: 126810479.
Step 7: New starting compound: UDP => dUDP. Reaction R02018 (126830025, 126818636), as in step 1 of reaction sequence 2.
Step 8: dUDP <=> dUTP. Reaction R02331 (126808946, 126819318, 126830070, 126810479), as in step 2 of reaction sequence 2.

## Reaction sequence 5
Step 1: L-Glutamine => Carbamoyl phosphate. 2 ATP + L-Glutamine + HCO3- + H2O <=> 2 ADP + Orthophosphate + L-Glutamate + Carbamoyl phosphate (R00575, EC 6.3.5.5). Catalysed by carbamoyl-phosphate synthase / aspartate carbamoyltransferase / dihydroorotase: 126819068.
Step 2: Carbamoyl phosphate => N-Carbamoyl-L-aspartate. Carbamoyl phosphate + L-Aspartate <=> Orthophosphate + N-Carbamoyl-L-aspartate (R01397, EC 2.1.3.2). Catalysed by carbamoyl-phosphate synthase / aspartate carbamoyltransferase / dihydroorotase: 126819068.
Step 3: N-Carbamoyl-L-aspartate <=> (S)-Dihydroorotate. (S)-Dihydroorotate + H2O <=> N-Carbamoyl-L-aspartate (R01993, EC 3.5.2.3). Catalysed by carbamoyl-phosphate synthase / aspartate carbamoyltransferase / dihydroorotase: 126819068.
Step 4: (S)-Dihydroorotate <=> Orotate. (S)-Dihydroorotate + Quinone <=> Orotate + Hydroquinone (R01868, EC 1.3.5.2). Catalysed by dihydroorotate dehydrogenase: 126816081.
Step 5: Orotate + 5-Phospho-alpha-D-ribose 1-diphosphate <=> Orotidine 5'-phosphate. Orotidine 5'-phosphate + Diphosphate <=> Orotate + 5-Phospho-alpha-D-ribose 1-diphosphate (R01870, EC 2.4.2.10). Catalysed by uridine monophosphate synthetase: 126823706.
Step 6: Orotidine 5'-phosphate => UMP. Orotidine 5'-phosphate <=> UMP + CO2 (R00965, EC 4.1.1.23). Catalysed by uridine monophosphate synthetase: 126823706.

## Further reactions
  UMP => Uridine. UMP + H2O <=> Uridine + Orthophosphate (R00963, EC 3.1.3.5). Catalysed by 5'-nucleotidase: 126812295, 126814847, 126815482, 126816610; 5'-nucleotidase: 126809691, 126810401, 126811187.
  Uridine => UMP. ATP + Uridine <=> ADP + UMP (R00964, EC 2.7.1.48). Catalysed by uridine kinase: 126808669, 126818893.
  Uracil <=> Pseudouridine 5'-phosphate. Uracil + D-Ribose 5-phosphate <=> Pseudouridine 5'-phosphate + H2O (R01055, EC 4.2.1.70). Catalysed by pseudouridylate synthase / pseudouridine kinase: 126824235.
  Uridine => UMP. UTP + Uridine <=> UDP + UMP (R00967). Catalysed by uridine kinase: 126808669, 126818893.
  Uridine => UMP. GTP + Uridine <=> GDP + UMP (R00968, EC 2.7.1.48). Catalysed by uridine kinase: 126808669, 126818893.
  Uridine => UMP. ITP + Uridine <=> IDP + UMP (R00970). Catalysed by uridine kinase: 126808669, 126818893.
  Uridine <=> Uracil. Uridine + Orthophosphate <=> Uracil + alpha-D-Ribose 1-phosphate (R01876, EC 2.4.2.3). Catalysed by uridine phosphorylase: 126822266, 126822306.
  Uridine => UMP. dGTP + Uridine <=> dGDP + UMP (R01880). Catalysed by uridine kinase: 126808669, 126818893.
  Uridine => UMP. dTTP + Uridine <=> dTDP + UMP (R02097). Catalysed by uridine kinase: 126808669, 126818893.
  Uridine => UMP. dCTP + Uridine <=> dCDP + UMP (R02327). Catalysed by uridine kinase: 126808669, 126818893.
  Uridine => UMP. dUTP + Uridine <=> dUDP + UMP (R02332). Catalysed by uridine kinase: 126808669, 126818893.
  UDP => UMP. UDP + H2O <=> UMP + Orthophosphate (R00155, EC 3.6.1.5, 3.6.1.6). Catalysed by apyrase: 126815603; ectonucleoside triphosphate diphosphohydrolase 4: 126816836.
  dUMP => dUDP. ATP + dUMP <=> ADP + dUDP (R02098, EC 2.7.4.9). Catalysed by dTMP kinase: 126824173.
  dUMP => Deoxyuridine. dUMP + H2O <=> Deoxyuridine + Orthophosphate (R02102, EC 3.1.3.5, 3.1.3.89). Catalysed by 5'-nucleotidase: 126812295, 126814847, 126815482, 126816610; 5'-deoxynucleotidase: 126825051; 5'-nucleotidase: 126809691, 126810401, 126811187.
  Deoxyuridine => dUMP. ATP + Deoxyuridine <=> ADP + dUMP (R02099, EC 2.7.1.21). Catalysed by thymidine kinase: 126810130, 126810550, 126816264, 126826675.
  Deoxyuridine <=> Uracil. Deoxyuridine + Orthophosphate <=> Uracil + 2-Deoxy-D-ribose 1-phosphate (R02484, EC 2.4.2.3). Catalysed by uridine phosphorylase: 126822266, 126822306.
  dTMP => Thymidine. dTMP + H2O <=> Thymidine + Orthophosphate (R01569, EC 3.1.3.5, 3.1.3.89). Catalysed by 5'-nucleotidase: 126812295, 126814847, 126815482, 126816610; 5'-deoxynucleotidase: 126825051; 5'-nucleotidase: 126809691, 126810401, 126811187.
  Thymidine => dTMP. ATP + Thymidine <=> ADP + dTMP (R01567, EC 2.7.1.21). Catalysed by thymidine kinase: 126810130, 126810550, 126816264, 126826675.
  dTDP => dTMP. dTDP + H2O <=> dTMP + Orthophosphate (R02092, EC 3.6.1.5). Catalysed by apyrase: 126815603.
  dTTP => dTDP. dTTP + H2O <=> dTDP + Orthophosphate (R02095, EC 3.6.1.5). Catalysed by apyrase: 126815603.
  UTP => UDP. UTP + H2O <=> UDP + Orthophosphate (R00159, EC 3.6.1.5). Catalysed by apyrase: 126815603.
  Cytidine => CMP. ATP + Cytidine <=> ADP + CMP (R00513, EC 2.7.1.48). Catalysed by uridine kinase: 126808669, 126818893.
  CMP => Cytidine. CMP + H2O <=> Cytidine + Orthophosphate (R00511, EC 3.1.3.5, 3.1.3.91). Catalysed by 5'-nucleotidase: 126812295, 126814847, 126815482, 126816610; 5'-nucleotidase: 126809691, 126810401, 126811187; 7-methylguanosine nucleotidase: 126832039.
  Cytidine => CMP. UTP + Cytidine <=> UDP + CMP (R00516). Catalysed by uridine kinase: 126808669, 126818893.
  CMP <=> CDP. ATP + CMP <=> ADP + CDP (R00512, EC 2.7.4.14). Catalysed by UMP-CMP kinase: 126818889; UMP-CMP kinase 2, mitochondrial: 126807814.
  CDP => CMP. CDP + H2O <=> CMP + Orthophosphate (R00514, EC 3.6.1.5). Catalysed by apyrase: 126815603.
  dCTP => dCMP. dCTP + H2O <=> dCMP + Diphosphate (R01668, EC 3.6.1.12). Catalysed by dCTP diphosphatase: 126824728.
  dCMP => dUMP. dCMP + H2O <=> dUMP + Ammonia (R01663, EC 3.5.4.12). Catalysed by dCMP deaminase: 126830941.
  dCMP => Deoxycytidine. dCMP + H2O <=> Deoxycytidine + Orthophosphate (R01664, EC 3.1.3.5, 3.1.3.89). Catalysed by 5'-nucleotidase: 126812295, 126814847, 126815482, 126816610; 5'-deoxynucleotidase: 126825051; 5'-nucleotidase: 126809691, 126810401, 126811187.
  dCMP <=> dCDP. ATP + dCMP <=> ADP + dCDP (R01665, EC 2.7.4.14). Catalysed by UMP-CMP kinase: 126818889; UMP-CMP kinase 2, mitochondrial: 126807814.
  2'-Deoxy-5-hydroxymethylcytidine-5'-diphosphate => 2'-Deoxy-5-hydroxymethylcytidine-5'-triphosphate. 2'-Deoxy-5-hydroxymethylcytidine-5'-diphosphate + ATP <=> 2'-Deoxy-5-hydroxymethylcytidine-5'-triphosphate + ADP (R00139, EC 2.7.4.6). Catalysed by nucleoside-diphosphate kinase: 126808946, 126819318, 126830070.
  Deoxycytidine => Deoxyuridine. Deoxycytidine + H2O <=> Deoxyuridine + Ammonia (R02485, EC 3.5.4.5). Catalysed by cytidine deaminase: 126827154.
  Cytidine => CMP. GTP + Cytidine <=> GDP + CMP (R00517, EC 2.7.1.48). Catalysed by uridine kinase: 126808669, 126818893.
  Cytidine => CMP. dATP + Cytidine <=> dADP + CMP (R01548). Catalysed by uridine kinase: 126808669, 126818893.
  Cytidine => Uridine. Cytidine + H2O <=> Uridine + Ammonia (R01878, EC 3.5.4.5). Catalysed by cytidine deaminase: 126827154.
  Cytidine => CMP. dGTP + Cytidine <=> dGDP + CMP (R02091). Catalysed by uridine kinase: 126808669, 126818893.
  Cytidine => CMP. dCTP + Cytidine <=> dCDP + CMP (R02371). Catalysed by uridine kinase: 126808669, 126818893.
  Cytidine => CMP. dUTP + Cytidine <=> dUDP + CMP (R02372). Catalysed by uridine kinase: 126808669, 126818893.
  CTP => CDP. CTP + H2O <=> CDP + Orthophosphate (R00569, EC 3.6.1.5). Catalysed by apyrase: 126815603.
  Pseudouridine => Pseudouridine 5'-phosphate. ATP + Pseudouridine <=> ADP + Pseudouridine 5'-phosphate (R03315, EC 2.7.1.83). Catalysed by pseudouridylate synthase / pseudouridine kinase: 126824235.

This pathway is Pyrimidine metabolism - Patella vulgata (common limpet).
KEGG pathway pvul00240
Class: Metabolism > Nucleotide metabolism

## Modules complete in this genome
  Pyrimidine degradation, uracil => beta-alanine, thymine => 3-aminoisobutanoate (M00046)
  Pyrimidine ribonucleotide biosynthesis, UMP => UDP/UTP,CDP/CTP (M00052)
  Deoxyribonucleotide biosynthesis, ADP/GDP/CDP/UDP => dATP/dGTP/dCTP/dUTP (M00053)
  Pyrimidine deoxyribonucleotide biosynthesis, UDP => dTTP (M00938)
